# Propanoate metabolism - Malus sylvestris (European crab apple)
KEGG pathway msyl00640
Organism: Malus sylvestris (European crab apple) (Eukaryotes > Plants > Eudicots > Rose family)
Genes are placed on KEGG's reference pathway by orthology. The organism may not use every step.
Class: Metabolism > Carbohydrate metabolism

Malonate semialdehyde pathway, propanoyl-CoA => acetyl-CoA (module M00013, partly present):
Step 1: Propanoyl-CoA <=> Propenoyl-CoA. Propanoyl-CoA + Oxygen <=> Propenoyl-CoA + Hydrogen peroxide (R12356, EC 1.3.3.6). Catalysed by acyl-CoA oxidase: LOC126597486 (126597486), LOC126604241 (126604241), LOC126610360 (126610360), LOC126619404 (126619404), LOC126620013 (126620013), LOC126623032 (126623032).
Step 2: Propenoyl-CoA <=> 3-Hydroxypropionyl-CoA. 3-Hydroxypropionyl-CoA <=> Propenoyl-CoA + H2O (R03045, EC 4.2.1.17). Catalysed by enoyl-CoA hydratase: ECHIA (126608142).
Step 3: 3-Hydroxypropionyl-CoA => 3-Hydroxypropanoate. 3-Hydroxypropanoate + CoA <=> 3-Hydroxypropionyl-CoA + H2O (R03158, EC 3.1.2.4). Catalysed by 3-hydroxyisobutyryl-CoA hydrolase: LOC126581881 (126581881), LOC126595664 (126595664), LOC126604749 (126604749), LOC126611082 (126611082), LOC126627673 (126627673), 126628791, 126630202, LOC126630395 (126630395), LOC126631679 (126631679).
Step 4: 3-Hydroxypropanoate <=> 3-Oxopropanoate. 3-Hydroxypropanoate + NAD+ <=> 3-Oxopropanoate + NADH + H+ (R01608, EC 1.1.1.59). Catalysed by 3-hydroxyisobutyrate/3-hydroxypropionate dehydrogenase: 126624827.
Step 5: 3-Oxopropanoate => Acetyl-CoA. 3-Oxopropanoate + CoA + NAD+ <=> Acetyl-CoA + CO2 + NADH + H+ (R00705, EC 1.2.1.18, 1.2.1.27). Catalysed by malonate-semialdehyde dehydrogenase (acetylating) / methylmalonate-semialdehyde dehydrogenase: ALDH6B2 (126582090), 126604166. Alternatively: 3-Oxopropanoate + CoA + NADP+ <=> Acetyl-CoA + CO2 + NADPH + H+ (R00706, EC 1.2.1.18). Catalysed by malonate-semialdehyde dehydrogenase (acetylating) / methylmalonate-semialdehyde dehydrogenase: ALDH6B2, 126604166.

Further reactions:
(2S,3R)-3-Hydroxybutane-1,2,3-tricarboxylate <=> Succinate. (2S,3R)-3-Hydroxybutane-1,2,3-tricarboxylate <=> Pyruvate + Succinate (R00409, EC 4.1.3.30). Catalysed by isocitrate/methylisocitrate lyase: ICL (126582905).
Propanoyl-CoA <=> Propionyladenylate. Propionyladenylate + CoA <=> AMP + Propanoyl-CoA (R00926, EC 6.2.1.1). Catalysed by acetyl-CoA synthetase: LOC126582802 (126582802), ACS (126610991).
Propionyladenylate <=> Propanoate. ATP + Propanoate <=> Diphosphate + Propionyladenylate (R01354, EC 6.2.1.1). Catalysed by acetyl-CoA synthetase: LOC126582802, ACS.
Thiamin diphosphate + 2-Oxobutanoate => 2-(alpha-Hydroxypropyl)thiamine diphosphate. 2-Oxobutanoate + Thiamin diphosphate <=> 2-(alpha-Hydroxypropyl)thiamine diphosphate + CO2 (R10996, EC 1.2.4.4). Catalysed by 2-oxoisovalerate dehydrogenase E1 component subunit alpha: LOC126604611 (126604611), LOC126617794 (126617794).
2-(alpha-Hydroxypropyl)thiamine diphosphate + Enzyme N6-(lipoyl)lysine <=> Enzyme N6-(S-propyldihydrolipoyl)lysine + Thiamin diphosphate (R10997, EC 1.2.4.4). Catalysed by 2-oxoisovalerate dehydrogenase E1 component subunit alpha: LOC126604611, LOC126617794.
Enzyme N6-(S-propyldihydrolipoyl)lysine => Enzyme N6-(dihydrolipoyl)lysine + Propanoyl-CoA. Propanoyl-CoA + Enzyme N6-(dihydrolipoyl)lysine <=> CoA + Enzyme N6-(S-propyldihydrolipoyl)lysine (R10998, EC 2.3.1.168). Catalysed by 2-oxoisovalerate dehydrogenase E2 component (dihydrolipoyl transacylase): 126596081, 126608357.
Enzyme N6-(dihydrolipoyl)lysine => Enzyme N6-(lipoyl)lysine. Enzyme N6-(dihydrolipoyl)lysine + NAD+ <=> Enzyme N6-(lipoyl)lysine + NADH + H+ (R07618, EC 1.8.1.4). Catalysed by dihydrolipoyl dehydrogenase: MTLPD2 (126595115), LOC126596626 (126596626), LOC126607044 (126607044), LOC126608458 (126608458).
Acetyl-CoA => Malonyl-CoA. ATP + Acetyl-CoA + HCO3- <=> ADP + Orthophosphate + Malonyl-CoA (R00742, EC 6.4.1.2). Catalysed by acetyl-CoA carboxylase, biotin carboxylase subunit: 126595826, 126602596, 126608252, 126620794; acetyl-CoA carboxylase carboxyl transferase subunit alpha: 126592894, 126618810; acetyl-CoA carboxylase carboxyl transferase subunit beta: accD (71712437); acetyl-CoA carboxylase biotin carboxyl carrier protein: 126582214, 126610446; acetyl-CoA carboxylase / biotin carboxylase 1: 126602453, 126631770.
Malonyl-CoA => Acetyl-CoA. Malonyl-CoA <=> Acetyl-CoA + CO2 (R00233, EC 4.1.1.9). Catalysed by malonyl-CoA decarboxylase: 126624211.
(S)-Methylmalonate semialdehyde => Propanoyl-CoA. (S)-Methylmalonate semialdehyde + CoA + NAD+ <=> Propanoyl-CoA + CO2 + NADH + H+ (R00935, EC 1.2.1.27). Catalysed by malonate-semialdehyde dehydrogenase (acetylating) / methylmalonate-semialdehyde dehydrogenase: ALDH6B2, 126604166.
Succinate <=> Succinyl-CoA. GTP + Succinate + CoA <=> GDP + Orthophosphate + Succinyl-CoA (R00432, EC 6.2.1.4). Catalysed by succinyl-CoA synthetase alpha subunit: LOC126599738 (126599738), LOC126625309 (126625309); succinyl-CoA synthetase beta subunit: LOC126585844 (126585844), LOC126622056 (126622056).
2-Hydroxybutanoic acid <=> 2-Oxobutanoate. 2-Hydroxybutanoic acid + NAD+ <=> 2-Oxobutanoate + NADH + H+ (R01000, EC 1.1.1.27). Catalysed by L-lactate dehydrogenase: 126606601, 126625654.
